Clusters of the STRING functional association network
Organism: Arabidopsis thaliana

Mixed, incl. E3 ubiquitin-protein ligase ORTHRUS 1-5, second RING finger, HC subclass, and DNA methylase, C-5 cytosine-specific, conserved site: F4ID71_ARATH, ORTH5, F6N23.21, ORTH4, GH9B15, MET3
Protein effector of transcription, and Glycoside hydrolase family 17, plant: AT1G64795, ET1, F6E21.70, ET3, F6E21.60
Mixed, incl. Positive regulation of chromatin organization, and CorA, transmembrane region: F4JGT4_ARATH, MRS2-7, ERF042, AT1G62305, ORTH1, SULTR3;4
Mostly uncharacterized, incl. Pirin, and TFIIB zinc-binding: F1C12.200, T17H3.5, T32E20.20, F4J3Y5_ARATH, F4JA72_ARATH, F26C17.6, F24J7.170, F17A8.200, K3K3.13, Q5XVB7_ARATH, MRN17.22, MGN6.1, MYH9.15, MBD2.20, T2E6.11, F2K13.280, MBK21.22, F25L23_120, T4C21.200, F13I12.180, F28K19.12, T32A16.140, T4I9.8, T8O11.5, F5O8.23, PP2B4
Mostly uncharacterized, incl. TFIIB zinc-binding, and Domain of unknown function DUF220: T17H3.5, T32E20.20, F4J3Y5_ARATH, F26C17.6, K3K3.13, Q5XVB7_ARATH, MRN17.22, T2E6.11, F2K13.280, MBK21.22, T4C21.200, F13I12.180, F28K19.12, T32A16.140, T4I9.8, F5O8.23, PP2B4
Mixed, incl. Ulp1 protease family, C-terminal catalytic domain, and F-box associated domain, type 3: T17H3.5, T32E20.20, F4J3Y5_ARATH, F26C17.6, Q5XVB7_ARATH, T2E6.11, F2K13.280, T4C21.200, F13I12.180, T32A16.140
F-box associated domain, type 3, and MHC class II antigen presentation: T17H3.5, Q5XVB7_ARATH, T2E6.11, F2K13.280, F13I12.180
Mixed, incl. Ulp1 protease family, C-terminal catalytic domain, and Rejection of self pollen: T32E20.20, F4J3Y5_ARATH, F26C17.6, T4C21.200, T32A16.140
Mixed, incl. TFIIB zinc-binding, and Reverse transcriptase-like: K3K3.13, MRN17.22, MBK21.22, F28K19.12, T4I9.8
Mixed, incl. Pirin, and Protein of unknown function DUF1635: F4JA72_ARATH, MGN6.1, MYH9.15, MBD2.20, F25L23_120, T8O11.5
Mixed, incl. GTPase GIMA/IAN/Toc, and Zinc finger, PHD-type, conserved site: F6F3.30, F4JA67_ARATH, F13A11.14, ERF121, IAN11
Mixed, incl. Heat shock protein 21-like, and Protein unfolding: HSP17.7, HSP17.6, CLPB1, HSP23.6, HSP26.5
Mixed, incl. F-box protein, plant, and Phospholipase/Carboxylesterase: T2E6.14, T13D8.20, F20P5.22, F24J7.40, FBL25, MOK9.17, K24G6.20, F26F24.11, T15B3_90, T4B21.14, F20D21.36, T30F21.19, F3P11.23
Mixed, incl. Phosphatidylinositol 4-kinase gamma 1-8, and F-box protein, plant: T13D8.20, F24J7.40, K24G6.20, F26F24.11, T15B3_90, T30F21.19
Mostly uncharacterized, incl. AAA domain, and Acetyltransferase (GNAT) family: MRN17.20, F1E22.16, C7A10.900, T27E13.17, Q9LSN9_ARATH, Q9LUU8_ARATH, T10K17.60, T10K17.50, RALFL14, T2G17.13, F5K7.15, F4C21.8
Pectinesterase inhibitor, plant, and Plant self-incompatibility S1: MRN17.20, Q9LUU8_ARATH, T10K17.60, T10K17.50, F5K7.15
Mixed, incl. Glyco_18, and Ether hydrolase activity: T23G18.18, F4J341_ARATH, T16H5.90, T16H5.100, ATsEH, Q5XF12_ARATH, T26J12.20, SAUR45, FBL3, SAUR53, POT4, NPF8.2
Glyco_18, and Ether hydrolase activity: T23G18.18, T16H5.90, T16H5.100, ATsEH, Q5XF12_ARATH
Mixed, incl. Leucine-rich repeat - CC (cysteine-containing) subfamily, and Peptide transport: SAUR45, FBL3, SAUR53, POT4, NPF8.2
Mixed, incl. tRNA uridine(34) hydroxylase, and Respiratory supercomplex factor 2, mitochondrial: B3DNP3_ARATH, F20P5.17, STR8, F4J6A8_ARATH, F26P21.20, ERF008, STR9, F3I6.9, Q0WTL2_ARATH, STR7, T8P21.28, Q5EAH9_ARATH, NAC102, T1G16.90, Q8RXW8_ARATH, F8L15.130, STR6, PCMP-H52, MDA7.20, MHM17.12, F18C1.18, F12K8.21, RH40, F5O4.6
Mixed, incl. tRNA uridine(34) hydroxylase, and Protein of unknown function DUF3531: B3DNP3_ARATH, STR8, F26P21.20, ERF008, STR9, Q0WTL2_ARATH, STR7, Q5EAH9_ARATH, F8L15.130, STR6, MDA7.20, MHM17.12, F5O4.6
Mixed, incl. tRNA uridine(34) hydroxylase, and Starch grain: STR8, ERF008, STR9, STR7, Q5EAH9_ARATH, STR6, F5O4.6
Mixed, incl. Respiratory supercomplex factor 2, mitochondrial, and J-protein Zuotin/DnaJC2: F20P5.17, F4J6A8_ARATH, F3I6.9, T8P21.28, NAC102, T1G16.90, Q8RXW8_ARATH, PCMP-H52, F18C1.18, F12K8.21, RH40
Mixed, incl. Respiratory supercomplex factor 2, mitochondrial, and Alcohol dehydrogenase activity, zinc-dependent: F3I6.9, T1G16.90, Q8RXW8_ARATH, F18C1.18, F12K8.21, RH40
Mixed, incl. E motif, and Pattern specification process: F17K4.170, F23K16.10, MDH9.2, F24B22.20, PCMP-E36
Mostly uncharacterized, incl. Papain-like cysteine peptidase superfamily: F2E2.15, AP22.52, F6G3.80, T8P21.18, T12C14_50, F15J5.60, F15J5.50
Mostly uncharacterized, incl. Zein-binding, and NYN domain: AT3G13240, F18A5.20, F7P1.1, Q0WRC3_ARATH, Q3E985_ARATH, F9F13.130, T18I24.6, K7J8.12, MDF20.23, T1O3.21, T10F5.25
Uncharacterized: AT3G13240, Q0WRC3_ARATH, Q3E985_ARATH, K7J8.12, T1O3.21, T10F5.25
Mixed, incl. Zein-binding, and NYN domain: F18A5.20, F7P1.1, F9F13.130, T18I24.6, MDF20.23
Mostly uncharacterized, incl. Kelch, and B3 domain-containing protein At2g31720-like: F1C12.80, F2J6.21, F26H11.27, F6K5.5, T32F6.17, MAF19.12, T1G16.130, T32N15.7, T19K24.4, F1C12.1, M4E13.170, T27A16.4, T27A16.8, T27A16.12, T12H20.2, T20D16.21, F18A17.110, T32B20.10, T1N24.107, Q3ECB7_ARATH, F18G18.30, PP2B3, F12K2.10, T20M3.20, F12A24.1, F3L12.16, Q8S8L1_ARATH, T12O21.7, F14C21.30, K1L20.12, K12B20.20, MJG14.2, AT7, T1K7.27, Q9LHQ2_ARATH, MUD12.3, MJE7.5, T15B3_80, F15A17.10, F21I2.10, T27B3.30, F2G1.5, T10F5.5, T5J17.100, F18L15.80, T21P5.7, T4C9.60, T17H7.3, F10M23.70, F10A12, T30D6.17, F16P2.2
Mostly uncharacterized, incl. Kelch, and B3 domain-containing protein At2g31720-like: F1C12.80, F2J6.21, F26H11.27, F6K5.5, T32F6.17, MAF19.12, T1G16.130, T32N15.7, F1C12.1, M4E13.170, T27A16.4, T27A16.8, T27A16.12, T12H20.2, T20D16.21, F18A17.110, T32B20.10, Q3ECB7_ARATH, F18G18.30, PP2B3, F12K2.10, T20M3.20, F12A24.1, F3L12.16, T12O21.7, F14C21.30, K1L20.12, K12B20.20, AT7, T1K7.27, Q9LHQ2_ARATH, MUD12.3, MJE7.5, T15B3_80, F15A17.10, F21I2.10, T27B3.30, F2G1.5, T5J17.100, F18L15.80, T21P5.7, T4C9.60, T17H7.3, F10M23.70, F10A12, T30D6.17, F16P2.2
Mixed, incl. Kelch, and B3 domain-containing protein At2g31720-like: F1C12.80, F2J6.21, F6K5.5, T32F6.17, T1G16.130, T32N15.7, M4E13.170, T27A16.4, T27A16.8, T27A16.12, T12H20.2, T20D16.21, F18A17.110, T32B20.10, Q3ECB7_ARATH, PP2B3, F12K2.10, T20M3.20, F12A24.1, F3L12.16, T12O21.7, F14C21.30, K1L20.12, T1K7.27, Q9LHQ2_ARATH, MUD12.3, MJE7.5, T15B3_80, F15A17.10, F21I2.10, T27B3.30, F2G1.5, T5J17.100, F18L15.80, T21P5.7, T17H7.3, F10M23.70, F10A12, T30D6.17, F16P2.2
Mixed, incl. Kelch, and B3 domain-containing protein At2g31720-like: F2J6.21, F6K5.5, T1G16.130, T32N15.7, M4E13.170, T27A16.4, T27A16.8, T27A16.12, T12H20.2, F18A17.110, F12K2.10, T20M3.20, F12A24.1, F3L12.16, T12O21.7, K1L20.12, Q9LHQ2_ARATH, MUD12.3, MJE7.5, T15B3_80, F15A17.10, F21I2.10, T27B3.30, F2G1.5, T5J17.100, F18L15.80, T21P5.7, T17H7.3, F10A12, T30D6.17, F16P2.2
Mixed, incl. Kelch, and B3 domain-containing protein At2g31720-like: F2J6.21, F6K5.5, T1G16.130, M4E13.170, T27A16.4, T27A16.8, T27A16.12, T12H20.2, F18A17.110, F12K2.10, T20M3.20, F12A24.1, F3L12.16, K1L20.12, Q9LHQ2_ARATH, MUD12.3, MJE7.5, F15A17.10, F21I2.10, T27B3.30, F2G1.5, F18L15.80, T21P5.7, T17H7.3, F10A12, F16P2.2
Mostly uncharacterized, incl. Glycosyl hydrolases family 35, and Reverse transcriptase zinc-binding domain: F2J6.21, F6K5.5, T27A16.4, T12H20.2, T20M3.20, F12A24.1, F3L12.16, Q9LHQ2_ARATH, MUD12.3, F21I2.10, T27B3.30, F18L15.80, T17H7.3
Mixed, incl. Glycosyl hydrolases family 35, and Reverse transcriptase zinc-binding domain: F2J6.21, F6K5.5, F3L12.16, F21I2.10, F18L15.80
Mixed, incl. B3 domain-containing protein At2g31720-like, and Kelch: T27A16.4, T12H20.2, T20M3.20, MUD12.3, T27B3.30, T17H7.3
Mixed, incl. Kelch, and Kelch motif: T1G16.130, M4E13.170, T27A16.8, T27A16.12, F18A17.110, MJE7.5, F15A17.10, F2G1.5, T21P5.7, F10A12, F16P2.2
Mixed, incl. Kelch motif, and B3 domain-containing protein At2g31720-like: F18A17.110, F15A17.10, F2G1.5, T21P5.7, F10A12
Mixed, incl. B3 domain-containing protein At2g31720-like, and F-box associated: T32N15.7, T12O21.7, T15B3_80, T5J17.100, T30D6.17
